# Protein modification > phosphorylation > CMGC protein kinase superfamily > CDK protein kinase families > protein kinase (CDKF/CDK20)

Organism: Schrenkiella parvula
Source: MapMan bin assignment (PLAZA 5.0)

Genes assigned to this bin (1):
- Sp7g26920

Identifier: 18.4.3.1.6
Parent bin: Protein modification > phosphorylation > CMGC protein kinase superfamily > CDK protein kinase families
